Pathway: Bacterial secretion system - Candidatus Methanosuratincola verstraetei
KEGG pathway mvj03070
Organism: Candidatus Methanosuratincola verstraetei (Prokaryotes > Archaea > Thermoproteota > Methanosuratincola)
Projected from a reference pathway through KEGG orthologs, so not all of it need apply to this organism.
Only part of this genome's gene assignments is listed here.
Class: Environmental Information Processing > Membrane transport

Genes:
- secY (ACO0C9_03190): preprotein translocase subunit SecY [K03076]
- ftsY (ACO0C9_02760): fused signal recognition particle receptor [K03110]
